Cyp4a12
Organism: Rattus norvegicus (translated from human by orthology)
Evidence: text mining, prediction, high-throughput screens or automatic expansion of pathway diagrams; not curated as such by hand
Identifier: P24464
Protein name: Cytochrome P450 4A12

Text-mined or predicted regulation:
Transcription factors without a cited paper, each regulates transcription of Cyp4a12: A0A0G2JSI8, Ppard [RegNetwork, TRED, DoRothEA confidence D]; A0A8I5ZMQ8, Egr1, Gata3 [PAZAR, DoRothEA confidence D]; Tead2, Zfp318 [ReMap, DoRothEA confidence D]